A KEGG organism pathway
Organism: Sphingobacterium multivorum (Prokaryotes > Bacteria > Bacteroidota > Sphingobacterium)
Genes are placed on KEGG's reference pathway by orthology. The organism may not use every step.

[Reactions]
  3-Oxoadipyl-CoA => Succinyl-CoA + Acetyl-CoA. Succinyl-CoA + Acetyl-CoA <=> CoA + 3-Oxoadipyl-CoA (R00829, EC 2.3.1.16). Catalysed by acetyl-CoA acyltransferase: I6J00_14620.
  3-Hydroxypimeloyl-CoA => 3-Oxopimeloyl-CoA. 3-Hydroxypimeloyl-CoA + NAD+ <=> 3-Oxopimeloyl-CoA + NADH + H+ (R05305, EC 1.1.1.35). Catalysed by 3-hydroxyacyl-CoA dehydrogenase / enoyl-CoA hydratase / 3-hydroxybutyryl-CoA epimerase: I6J00_06680; 3-hydroxyacyl-CoA dehydrogenase: I6J00_14625.
  3-Oxopimeloyl-CoA => Glutaryl-CoA. 3-Oxopimeloyl-CoA + CoA <=> Glutaryl-CoA + Acetyl-CoA (R05586, EC 2.3.1.16). Catalysed by acetyl-CoA acyltransferase: I6J00_14620.
  Glutaryl-CoA => Crotonoyl-CoA. Glutaryl-CoA + Electron-transferring flavoprotein <=> Crotonoyl-CoA + Reduced electron-transferring flavoprotein + CO2 (R02488, EC 1.3.8.6). Catalysed by glutaryl-CoA dehydrogenase: I6J00_12905, I6J00_19975.
  Crotonoyl-CoA => (S)-3-Hydroxybutanoyl-CoA. (S)-3-Hydroxybutanoyl-CoA <=> Crotonoyl-CoA + H2O (R03026, EC 4.2.1.17). Catalysed by 3-hydroxyacyl-CoA dehydrogenase / enoyl-CoA hydratase / 3-hydroxybutyryl-CoA epimerase: I6J00_06680.
  (S)-3-Hydroxybutanoyl-CoA => Acetoacetyl-CoA. (S)-3-Hydroxybutanoyl-CoA + NADP+ <=> Acetoacetyl-CoA + NADPH + H+ (R01976, EC 1.1.1.157). Catalysed by 3-hydroxybutyryl-CoA dehydrogenase: I6J00_23660.
  Acetoacetyl-CoA => Acetyl-CoA. 2 Acetyl-CoA <=> CoA + Acetoacetyl-CoA (R00238, EC 2.3.1.16, 2.3.1.9). Catalysed by acetyl-CoA C-acetyltransferase: I6J00_06670; acetyl-CoA acyltransferase: I6J00_14620.

Name of this pathway: Benzoate degradation - Sphingobacterium multivorum
KEGG pathway smui00362
Class: Metabolism > Xenobiotics biodegradation and metabolism
